LOC106334193 targets (part 2 of 3)
Brassica oleracea, PlantRegMap

Genes with the motif in their promoter, continued:
LOC106314835, LOC106335883, LOC106336149, LOC106342856, LOC106302069, LOC106304615, LOC106330444, LOC106324703, LOC106335789, LOC106304824, LOC106304078, LOC106297170, LOC106330217, LOC106322180, LOC106342531, LOC106319282, LOC106336686, LOC106303318, LOC106310129, LOC106342003, LOC106339065, LOC106335017, LOC106293122, LOC106334818, LOC106321166,
LOC106333870, LOC106293624, LOC106330505, LOC106333658, LOC106322778, LOC106309488, LOC106337822, LOC106319554, LOC106307222, LOC106323079, LOC106332818, LOC106318994, LOC106308722, LOC106314990, LOC106329445, LOC106337354, LOC106318932, LOC106319291, LOC106344895, LOC106317607, LOC106299995, LOC106306484, LOC106304321, LOC106295875, LOC106333117,
LOC106337720, LOC106326562, LOC106318215, LOC106341683, LOC106309570, LOC106335600, LOC106339364, LOC106313350, LOC106298352, LOC106292341, LOC106292376, LOC106314341, LOC106332533, LOC106297780, LOC106341802, LOC106331644, LOC106295790, LOC106337008, LOC106299011, LOC106336877, LOC106333272, LOC106307578, LOC106338644, LOC106326558, LOC106303826,
LOC106344817, LOC106297753, LOC106309293, LOC106338802, LOC106310765, LOC106330710, LOC106293256, LOC106322318, LOC106331717, LOC106341541, LOC106313759, LOC106334445, LOC106294135, LOC106304151, nad5, LOC106319549, LOC106314842, LOC106310767, LOC106314426, LOC106309370, LOC106331667, LOC106297036, LOC106319171, LOC106337307, LOC106306550,
LOC106293461, LOC106326999, LOC106300800, LOC106317575, LOC106302456, LOC106323873, LOC106313544, LOC106337927, LOC106297980, LOC106323154, LOC106334491, LOC106295763, LOC106337943, LOC106337891, LOC106320446, LOC106329321, LOC106332335, LOC106311500, LOC106333916, LOC106312717, LOC106317656, LOC106310153, LOC106339855, LOC106339220, LOC106316714,
LOC106326975, LOC106314746, LOC106325662, LOC106296069, LOC106312019, LOC106332471, LOC106318746, LOC106322596, LOC106301663, LOC106304725, LOC106332409, LOC106336453, LOC106322698, LOC106331069, LOC106296970, LOC106328523, LOC106315878, LOC106302494, LOC106320228, LOC106305624, LOC106312958, LOC106300929, LOC106312655, LOC106318998, LOC106313286,
LOC106322634, LOC106298745, LOC106333547, LOC106292916, LOC106312079, LOC106295138, LOC106297702, LOC106299042, LOC106334214, LOC106331805, LOC106340824, LOC106307599, LOC106301891, LOC106293128, LOC106305424, LOC106307056, LOC106344875, LOC106325248, LOC106294460, LOC106309802, LOC106307523, LOC106343982, LOC106323522, LOC106324121, LOC106313135,
LOC106330452, LOC106326673, LOC106307714, LOC106322800, LOC106324877, LOC106331108, LOC106330007, LOC106337492, LOC106341824, LOC106324292, LOC106309972, LOC106343660, LOC106310843, LOC106339849, LOC106324076, LOC106342412, LOC106342463, LOC106312162, LOC106317722, LOC106302318, LOC106326767, LOC106299006, LOC106326882, LOC106295478, LOC106310064,
LOC106314804, LOC106332172, LOC106314487, LOC106323795, LOC106322534, LOC106296491, LOC106308011, LOC106293653, LOC106300761, LOC106318650, LOC106300384, LOC106309190, LOC106293031, LOC106335815, LOC106296775, LOC106298074, LOC106322660, LOC106331699, LOC106325561, LOC106298482, LOC106319464, LOC106299770, LOC106317246, LOC106336505, LOC106344497,
LOC106300319, LOC106311965, LOC106324695, LOC106303794, LOC106330759, LOC106311481, LOC106336919, LOC106303615, LOC106318897, LOC106293990, LOC106307993, LOC106320987, LOC106336584, LOC106338535, LOC106335653, LOC106307306, LOC106311875, LOC106294432, LOC106303240, LOC106295718, LOC106306605, LOC106327213, TRNAI-UAU, LOC106315478, LOC106317890,
LOC106342538, LOC106343707, LOC106317408, LOC106327490, LOC106322162, LOC106328540, LOC106331230, LOC106300590, LOC106321608, LOC106325708, LOC106324819, LOC106322253, LOC106307790, LOC106307832, LOC106315918, LOC106313466, LOC106319513, LOC106339392, LOC106341386, LOC106329808, LOC106328050, LOC106337111, LOC106337797, LOC106339138, LOC106339912,
LOC106334655, LOC106292822, LOC106301873, LOC106294870, LOC106299301, LOC106329686, LOC106297225, LOC106297297, LOC106321234, LOC106334624, LOC106331709, LOC106323169, LOC106317916, LOC106304805, LOC106300217, LOC106312683, LOC106317520, LOC106297867, LOC106300099, LOC106292945, LOC106312852, LOC106314012, LOC106300714, LOC106306239, LOC106299306,
LOC106331058, LOC106313925, LOC106297351, LOC106324839, LOC106318720, LOC106312404, LOC106307592, LOC106322796, LOC106311261, LOC106309287, LOC106337897, LOC106311845, LOC106294401, LOC106312357, LOC106324742, LOC106343691, LOC106309576, LOC106304943, LOC106329325, LOC106328600, LOC106328755, LOC106343978, LOC106297854, LOC106302367, LOC106340750,
LOC106312891, LOC106292543, LOC106341783, LOC106315024, LOC106307461, TRNAS-GCU, LOC106307388, LOC106299595, LOC106293169, LOC106341897, LOC106320346, LOC106308446, LOC106330862, LOC106297012, LOC106316655, LOC106311259, LOC106311915, LOC106295025, LOC106328263, LOC106304562, LOC106294991, LOC106317633, LOC106295844, LOC106312745, LOC106332806,
LOC106316565, LOC106294514, LOC106304107, LOC106341247, LOC106312377, LOC106319319, LOC106306702, LOC106333698, LOC106319068, LOC106327524, LOC106299506, LOC106309658, LOC106339444, LOC106309120, LOC106293399, LOC106313426, LOC106292245, LOC106333284, LOC106294663, LOC106307950, LOC106311906, LOC106330742, LOC106342298, LOC106304060, LOC106294463,
LOC106309022, LOC106344407, LOC106306485, LOC106304680, LOC106310073, LOC106332140, LOC106293104, LOC106323926, LOC106293528, LOC106326976, LOC106342836, LOC106318295, LOC106312465, LOC106297785, LOC106309609, LOC106304225, LOC106341098, LOC106298141, LOC106331122, LOC106334557, LOC106324600, LOC106310063, LOC106330062, LOC106330898, LOC106303506,
LOC106310091, LOC106299651, LOC106323294, LOC106293563, LOC106344279, LOC106342528, LOC106293590, LOC106318979, LOC106331917, LOC106310169, LOC106344147, LOC106309639, LOC106337646, LOC106326578, LOC106317655, LOC106322635, LOC106301063, LOC106321153, LOC106297707, LOC106330896, LOC106324525, LOC106343991, LOC106332594, LOC106322406, LOC106300460,
LOC106337855, LOC106323441, LOC106333132, LOC106329796, LOC106339233, LOC106328535, LOC106332820, LOC106328309, LOC106323790, LOC106342099, LOC106339923, LOC106308572, LOC106328020, LOC106300192, LOC106303191, LOC106294958, LOC106337321, LOC106321107, LOC106336064, LOC106299887, LOC106309311, LOC106344786, LOC106312915, LOC106295652, LOC106300496,
LOC106341800, LOC106323638, LOC106296528, LOC106319330, LOC106312358, LOC106303642, LOC106334849, LOC106334850, LOC106327777, LOC106338901, LOC106314281, LOC106314104, LOC106312455, LOC106318240, LOC106335114, LOC106327295, LOC106316452, LOC106302835, LOC106313031, LOC106331596, LOC106296881, LOC106298875, LOC106337760, LOC106322473, LOC106306469,
LOC106298831, LOC106314994, LOC106314074, LOC106329761, LOC106337478, LOC106325736, LOC106303210, LOC106293102, LOC106337067, LOC106295632, LOC106318936, LOC106317311, LOC106320728, LOC106306595, LOC106308513, LOC106296708, LOC106318313, LOC106306143, LOC106306809, LOC106333247, LOC106305655, LOC106339232, LOC106296552, LOC106324878, LOC106334662,
LOC106308247, LOC106315952, LOC106301971, LOC106327159, LOC106321025, LOC106339688, LOC106299047, LOC106340077, LOC106335828, LOC106292591, LOC106302924, LOC106313140, LOC106293992, LOC106324412, LOC106307496, LOC106319478, LOC106323818, LOC106338884, LOC106297998, LOC106306584, LOC106319932, LOC106340078, LOC106330565, LOC106318512, LOC106322475,
LOC106300326, LOC106318928, LOC106326451, LOC106335323, LOC106296631, LOC106329013, LOC106310994, LOC106335960, LOC106311592, LOC106292720, LOC106325187, LOC106311924, LOC106320090, LOC106303137, LOC106325793, LOC106297911, LOC106327292, LOC106311305, LOC106314805, LOC106336424, LOC106305400, LOC106344382, LOC106311001, LOC106323615, LOC106337872,
LOC106329697, LOC106322756, LOC106309459, LOC106338072, LOC106317724, LOC106297792, LOC106319451, LOC106334198, LOC106319923, LOC106295218, LOC106294725, LOC106297514, LOC106322995, LOC106338665, LOC106307759, LOC106308733, LOC106339079, LOC106295113, LOC106317913, LOC106340634, LOC106334768, LOC106342009, LOC106318969, LOC106337877, LOC106296885,
LOC106331305, LOC106306194, LOC106292647, LOC106342159, LOC106303719, LOC106319122, LOC106312263, LOC106344932, LOC106339348, LOC106293478, LOC106301530, LOC106326650, LOC106294664, LOC106336048, TRNAD-GUC, LOC106314322, LOC106302524, LOC106324280, LOC106306105, LOC106311996, LOC106319846, LOC106292196, LOC106338021, LOC106333073, LOC106332030,
LOC106301885, LOC106337255, LOC106320487, LOC106336956, LOC106309546, LOC106329936, LOC106307871, LOC106323460, LOC106309680, LOC106303512, LOC106322843, LOC106331102, LOC106309592, LOC106322197, LOC106331259, LOC106334704, LOC106314763, LOC106320445, LOC106315220, LOC106322928, LOC106341828, LOC106301483, LOC106320751, LOC106339810, LOC106327660,
LOC106321620, LOC106311318, LOC106341975, LOC106337674, LOC106298665, LOC106306208, LOC106321448, LOC106319730, LOC106327502, LOC106313251, LOC106338750, LOC106301916, LOC106312635, LOC106294886, LOC106319298, LOC106309603, LOC106343509, LOC106328011, LOC106320169, LOC106303913, LOC106296538, LOC106336636, LOC106318680, LOC106309211, LOC106301942,
LOC106330209, LOC106315683, LOC106335383, LOC106325429, LOC106314711, LOC106318281, LOC106294454, LOC106293463, LOC106324023, LOC106340150, LOC106329535, LOC106304850, LOC106319134, LOC106316653, LOC106303641, LOC106307690, LOC106294053, LOC106305172, LOC106305540, LOC106328419, LOC106345008, LOC106336016, LOC106302525, LOC106337050, LOC106300625,
LOC106337078, LOC106313424, LOC106323122, LOC106295195, LOC106343785, LOC106333690, LOC106317325, LOC106306084, LOC106332560, LOC106301687, LOC106295220, LOC106299853, LOC106334717, LOC106318757, LOC106311741, LOC106341823, LOC106306942, LOC106292715, LOC106323779, LOC106310126, LOC106296652, LOC106296588, LOC106322694, LOC106336004, LOC106323569,
LOC106323778, LOC106342902, LOC106314535, LOC106305643, LOC106306249, LOC106324973, LOC106295870, LOC106317237, LOC106338696, LOC106317008, LOC106305011, LOC106326604, LOC106304453, LOC106337678, LOC106334090, LOC106312372, LOC106319038, LOC106314679, LOC106342782, LOC106320619, LOC106325680, LOC106300457, LOC106310944, LOC106313415, LOC106322578,
LOC106327392, LOC106294629, LOC106343108, LOC106324550, LOC106321061, LOC106342166, LOC106308883, LOC106319281, LOC106324066, LOC106298133, LOC106315351, LOC106303344, LOC106327301, LOC106313074, LOC106311234, LOC106310558, LOC106342824, LOC106318189, LOC106325265, LOC106334965, LOC106317773, LOC106330865, LOC106323374, LOC106315613, LOC106299978,
LOC106315713, LOC106306288, LOC106293032, LOC106297766, LOC106322979, LOC106311730, LOC106314043, LOC106324870, LOC106305068, LOC106292450, LOC106294609, LOC106342016, LOC106344735, LOC106294947, LOC106331541, LOC106315707, LOC106304611, LOC106309936, LOC106296241, LOC106296602, LOC106292885, LOC106339519, LOC106326480, LOC106335008, LOC106303312,
LOC106302949, LOC106321210, LOC106339054, LOC106308896, LOC106294755, LOC106320496, TRNAL-AAG, LOC106322608, LOC106342091, LOC106341861, LOC106325253, LOC106341255, LOC106311698, LOC106343082, LOC106317099, LOC106338219, LOC106322745, LOC106339204, LOC106301453, LOC106328544, LOC106325306, LOC106307995, LOC106302398, LOC106318422, LOC106320844,
LOC106340104, LOC106331551, LOC106302914, LOC106337488, LOC106328136, LOC106293648, LOC106316723, LOC106302626, LOC106312727, LOC106336272, LOC106345036, LOC106292817, LOC106331556, LOC106300386, LOC106333002, LOC106326563, LOC106330856, LOC106320639, LOC106319266, LOC106307756, LOC106318089, LOC106335317, LOC106318036, LOC106316713, LOC106305006,
LOC106315133, LOC106342170, LOC106333609, LOC106316350, LOC106313590, LOC106328182, LOC106329423, LOC106334879, LOC106338758, LOC106311286, LOC106322563, LOC106310384, LOC106312623, LOC106334143, LOC106313740, LOC106317905, LOC106335599, LOC106325471, LOC106304035, LOC106340177, LOC106310755, LOC106323725, LOC106310074, LOC106322544, LOC106334462,
LOC106305626, LOC106325603, LOC106310044, LOC106299474, LOC106336887, LOC106311606, LOC106314007, LOC106315183, LOC106329822, LOC106307564, LOC106318016, LOC106305575, LOC106312300, LOC106320566, LOC106326748, LOC106298318, LOC106300239, LOC106317893, LOC106329482, LOC106304034, LOC106301987, LOC106335053, LOC106303465, LOC106302869, LOC106332091,
LOC106314625, LOC106320416, LOC106308418, LOC106314937, LOC106325211, LOC106329924, LOC106303125, LOC106319762, LOC106328320, LOC106308459, LOC106323190, LOC106323997, LOC106293015, LOC106311006, LOC106294776, LOC106295123, LOC106315803, LOC106329367, LOC106294592, LOC106303037, LOC106327523, LOC106321193, LOC106324448, LOC106293860, LOC106300707,
LOC106327025, LOC106315039, LOC106335361, LOC106309233, LOC106317385, LOC106311510, LOC106316777, LOC106305874, LOC106316432, LOC106313301, LOC106328829, LOC106310428, LOC106308527, LOC106324830, LOC106340266, LOC106323341, LOC106331276, LOC106319205, LOC106302192, LOC106302030, LOC106318362, LOC106344811, LOC106302872, LOC106308674, LOC106306793,
LOC106329791, LOC106319276, LOC106293799, LOC106308360, LOC106319875, LOC106325582, LOC106307751, LOC106312637, LOC106341323, LOC106302393, LOC106344031, LOC106295181, LOC106299075, LOC106339465, LOC106336758, LOC106327626, LOC106298237, LOC106316594, LOC106326726, LOC106310673, LOC106319517, LOC106330093, LOC106310090, LOC106344494, LOC106339437,
LOC106342892, LOC106309481, LOC106326442, LOC106318655, LOC106302646, LOC106315857, LOC106323872, LOC106295142, LOC106303261, LOC106320214, LOC106326814, LOC106309170, LOC106315768, LOC106317433, LOC106322238, LOC106301143, LOC106306953, LOC106313805, LOC106317402, LOC106300544, LOC106300133, LOC106312809, LOC106342219, LOC106327533, LOC106308695,
LOC106343860, LOC106336614, LOC106336036, LOC106329825, LOC106342105, LOC106330698, LOC106329471, LOC106310957, LOC106320254, LOC106328436, LOC106299040, LOC106318400, LOC106308267, LOC106314997, LOC106328433, LOC106330747, LOC106343951, LOC106305314, LOC106320384, LOC106315977, LOC106304861, LOC106297042, LOC106326621, LOC106301985, LOC106308025,
LOC106299360, LOC106295059, LOC106326538, LOC106336459, LOC106333670, LOC106318777, LOC106337126, LOC106293580, LOC106320385, LOC106319889, LOC106342802, LOC106294657, LOC106295058, LOC106324257, LOC106302931, LOC106328250, LOC106294941, LOC106327377, LOC106309506, LOC106325249, LOC106327352, LOC106299905, LOC106316221, LOC106318690, LOC106292239,
LOC106329789, LOC106306730, LOC106306236, LOC106344307, LOC106326524, LOC106305915, LOC106295074, LOC106313738, LOC106304190, LOC106309562, LOC106318241, LOC106322378, LOC106302349, LOC106331743, LOC106334910, LOC106296662, LOC106296601, LOC106300676, LOC106317164, LOC106322481, LOC106343897, LOC106298204, LOC106315869, LOC106325774, LOC106334634,
LOC106304189, LOC106335423, LOC106333809, LOC106319647, LOC106329015, LOC106336234, LOC106294927, LOC106306438, LOC106295912, LOC106306820, LOC106306206, LOC106302772, LOC106327335, LOC106318865, LOC106329297, LOC106338902, LOC106300241, LOC106343980, LOC106296682, LOC106309713, LOC106332285, LOC106292673, LOC106342793, LOC106344913, LOC106308046,
LOC106309491, LOC106297352, LOC106294515, LOC106316424, LOC106325895, LOC106317769, LOC106300450, LOC106300387, LOC106312058, LOC106337085, LOC106308760, LOC106294671, LOC106328202, LOC106319764, LOC106317632, TRNAC-GCA, LOC106305161, LOC106297908, LOC106328420, LOC106335083, LOC106292499, LOC106334578, LOC106329081, orf119, LOC106319466,
LOC106310573, LOC106328552, LOC106335007, LOC106337503, LOC106308427, LOC106300448, LOC106323848, LOC106315090, LOC106301708, LOC106334309, LOC106332583, LOC106293725, LOC106302927, LOC106311473, LOC106297581, LOC106305126, LOC106324651, LOC106329831, LOC106344771, LOC106317989, LOC106327077, LOC106336151, LOC106315129, LOC106296908, LOC106320563,
LOC106303968, LOC106324562, LOC106302460, LOC106322536, LOC106324045, LOC106327302, LOC106344266, LOC106299046, LOC106296126, LOC106315809, LOC106315811, LOC106305769, LOC106326712, LOC106313108, LOC106341065, LOC106319816, LOC106294758, LOC106313120, LOC106345083, LOC106318439, LOC106305796, LOC106318478, LOC106340366, LOC106311992, LOC106339043,
LOC106326037, LOC106312835, LOC106313207, LOC106322929, LOC106340175, LOC106342817, LOC106315128, LOC106333902, LOC106330727, TRNAG-CCC, LOC106333500, LOC106303525, LOC106335280, LOC106307189, LOC106327681, LOC106329615, LOC106292964, LOC106339346, LOC106331222, LOC106320481, LOC106344556, LOC106344608, LOC106311587, LOC106322986, LOC106295184,
LOC106293846, LOC106303609, LOC106302761, LOC106304182, LOC106318065, LOC106325019, LOC106302555, LOC106305735, LOC106293057, LOC106314889, LOC106329790, LOC106317213, LOC106294833, LOC106337436, LOC106307298, LOC106338727, LOC106293485, LOC106337901, LOC106311163, LOC106309312, LOC106333383, LOC106327908, LOC106340223, LOC106313564, LOC106321958,
LOC106337966, LOC106299564, LOC106292625, LOC106325859, LOC106307095, LOC106315379, LOC106315773, LOC106336592, LOC106317316, LOC106330489, LOC106296563, LOC106339729, LOC106327564, LOC106307082, LOC106331216, LOC106336675, LOC106333835, LOC106334458, LOC106322871, LOC106308844, LOC106307558, LOC106329068, LOC106303725, LOC106295668, LOC106301958,
LOC106331492, LOC106301591, LOC106337302, LOC106336604, LOC106335301, LOC106317342, LOC106335951, LOC106299105, LOC106335977, LOC106307915, LOC106338595, LOC106299175, LOC106343311, LOC106334024, LOC106295513, LOC106311520, LOC106311017, LOC106330990, LOC106334898, LOC106293296, LOC106298099, LOC106300739, LOC106306713, LOC106337391, LOC106298307,
LOC106294784, LOC106309095, LOC106331413, LOC106296559, LOC106322342, LOC106311654, LOC106322579, LOC106302554, LOC106296434, LOC106315945, LOC106320239, LOC106309284, LOC106292959, LOC106315813, LOC106337555, LOC106334300, LOC106305549, LOC106319869, LOC106295131, LOC106339676, LOC106319071, LOC106332690, LOC106301346, LOC106321653, LOC106321433,
LOC106339947, LOC106313952, LOC106303133, LOC106322685, LOC106301230, LOC106301251, LOC106343757, LOC106300248, LOC106299116, LOC106338094, LOC106319722, LOC106315600, LOC106310399, LOC106341237, LOC106299863, LOC106343052, LOC106303984, LOC106340814, LOC106335331, LOC106327517, LOC106310538, LOC106304970, LOC106331074, LOC106304682, LOC106303601,
LOC106314145, LOC106312411, LOC106320242, LOC106337368, LOC106292190, LOC106300494, LOC106314075, LOC106335895, LOC106325537, LOC106301241, LOC106298566, LOC106340697, LOC106313310, LOC106301695, LOC106323975, LOC106335793, LOC106306797, LOC106305669, LOC106296404, LOC106338846, LOC106340086, LOC106336503, LOC106328359, LOC106308349, LOC106319477,
LOC106343271, LOC106317974, LOC106303875, LOC106333695, LOC106324489, LOC106308564, LOC106339291, LOC106295374, LOC106304345, LOC106342721, LOC106294615, LOC106294213, LOC106339337, LOC106304583, LOC106309348, LOC106299357, LOC106312264, LOC106292442, LOC106294175, LOC106293059, LOC106311270, LOC106302773, LOC106293410, LOC106342808, LOC106320464,
LOC106341486, LOC106319326, LOC106320083, LOC106309593, LOC106340959, LOC106318914, LOC106336223, LOC106309195, LOC106326640, LOC106294437, LOC106329285, LOC106330298, LOC106314543, LOC106344383, LOC106313974, LOC106301478, LOC106315229, LOC106339077, LOC106311454, LOC106313165, LOC106322000, LOC106293396, LOC106330687, LOC106317870, LOC106300379,
LOC106343592, LOC106315273, LOC106316124, LOC106338551, LOC106308422, LOC106312353, LOC106294698, LOC106329623, LOC106335866, LOC106338996, LOC106343990, LOC106323434, LOC106329561, LOC106329872, LOC106334424, LOC106332752, LOC106327270, LOC106341899, LOC106341795, LOC106293941, LOC106316929, LOC106332209, LOC106344537, LOC106316052, LOC106304042,
LOC106304306, LOC106337610, LOC106303393, LOC106314848, LOC106302826, LOC106328623, LOC106313799, LOC106303783, LOC106309866, LOC106294473, LOC106295980, LOC106334841, LOC106337688, LOC106344840, LOC106340499, LOC106341260, LOC106301056, LOC106334918, LOC106344068, LOC106324130, LOC106298085, LOC106328593, LOC106343308, LOC106316299, LOC106332990,
LOC106335046, LOC106329207, LOC106343109, LOC106316148, LOC106299329, LOC106303595, LOC106335297, LOC106318493, LOC106318264, LOC106318584, LOC106318319, LOC106340068, LOC106310150, LOC106299643, LOC106342137, LOC106343490, LOC106310875, LOC106323621, LOC106296116, LOC106307847, LOC106318953, LOC106313798, LOC106308545, LOC106304768, LOC106335608,
LOC106338542, LOC106331616, LOC106333845, LOC106297987, LOC106296390, LOC106343961, LOC106332328, LOC106309430, LOC106298315, LOC106332357, LOC106309521, LOC106315890, LOC106293659, LOC106298372, LOC106294566, LOC106344403, LOC106323727, LOC106338971, LOC106336768, LOC106342603, LOC106300044, LOC106335250, LOC106335120, LOC106340454, LOC106342488,
LOC106336302, LOC106305152, LOC106315345, LOC106306827, LOC106321252, LOC106321272, LOC106298537, LOC106300023, LOC106292629, LOC106313806, LOC106329951, LOC106310688, LOC106299994, LOC106293451, LOC106310919, LOC106323301, LOC106300204, LOC106295791, LOC106339523, LOC106328026, LOC106294201, LOC106295725, LOC106312871, LOC106300580, LOC106330803,
LOC106312694, LOC106312194, LOC106335535, LOC106294458, LOC106315989, LOC106301334, LOC106320527, LOC106339261, LOC106318072, LOC106325364, LOC106323329, LOC106303644, LOC106299217, LOC106299691, LOC106296232, LOC106339120, LOC106339737, LOC106308517, LOC106296357, LOC106298849, LOC106307810, LOC106304864, LOC106317017, LOC106334189, LOC106344150,
LOC106295298, LOC106334699, LOC106311868, LOC106332311, LOC106293274, LOC106299009, trnQ, LOC106319357, LOC106336882, LOC106295905, LOC106327105, LOC106333859, LOC106296901, LOC106341030, LOC106305706, LOC106339658, LOC106334460, LOC106308818, LOC106309142, LOC106320372, LOC106330290, LOC106297174, LOC106335926, LOC106320162, LOC106292838,
LOC106302053, LOC106342225, LOC106323129, LOC106342015, LOC106320111, LOC106305773, LOC106309618, LOC106310068, LOC106303577, trnI, LOC106339520, LOC106327095, LOC106341230, LOC106336251, LOC106319329, LOC106327820, LOC106318062, LOC106306853, LOC106299769, LOC106326718, LOC106312659, LOC106342279, LOC106308618, LOC106343527, LOC106323912,
LOC106295760, LOC106318986, LOC106294676, LOC106315302, LOC106312483, LOC106319597, LOC106306213, LOC106336074, LOC106337295, LOC106329598, LOC106311858, LOC106340363, LOC106307935, LOC106326343, LOC106326763, LOC106326716, LOC106323698, LOC106293184, LOC106342594, LOC106310493, LOC106299196, LOC106313162, LOC106343642, LOC106306697, LOC106335487,
LOC106303207, LOC106336791, LOC106314570, LOC106292433, LOC106335164, LOC106297258, LOC106324950, LOC106304129, LOC106313083, LOC106338381, LOC106326479, LOC106341405, LOC106292795, LOC106342226, LOC106343735, LOC106336650, LOC106321545, LOC106298408, LOC106312118, LOC106337621, LOC106327790, LOC106302432, LOC106300908, LOC106323606, LOC106313324,
LOC106315668, LOC106302016, LOC106324129, LOC106300185, LOC106293241, LOC106294104, LOC106317482, LOC106292756, LOC106300876, LOC106303574, LOC106323093, LOC106307686, LOC106324915, LOC106315921, LOC106296415, LOC106339177, LOC106341044, TRNAK-UUU, LOC106337839, LOC106341491, LOC106331327, LOC106297169, LOC106332147, LOC106313264, LOC106326815,
LOC106296794, LOC106313267, LOC106305622, LOC106316765, LOC106321609, LOC106307003, LOC106297750, LOC106341256, LOC106310407, LOC106333782, LOC106319782, LOC106330475, LOC106317889, LOC106309950, LOC106303863, LOC106338840, LOC106316808, LOC106328305, LOC106332724, LOC106331875, LOC106318516, LOC106317078, LOC106321815, LOC106292212, LOC106307078,
LOC106343588, LOC106313238, LOC106338396, LOC106292722, LOC106342971, LOC106322442, LOC106318748, LOC106339978, LOC106292704, LOC106324111, LOC106306947, LOC106295494, LOC106313842, LOC106302011, LOC106321840, LOC106332819, LOC106328104, LOC106320174, LOC106331506, LOC106339474, LOC106312233, LOC106318231, LOC106308708, LOC106318952, LOC106335027,
LOC106343420, LOC106298459, LOC106295661, LOC106329157, LOC106305733, LOC106292338, LOC106318550, LOC106306629, LOC106337808, LOC106330717, LOC106303511, LOC106304961, LOC106324694, LOC106296869, LOC106327313, LOC106308416, LOC106343517, LOC106306997, LOC106293060, LOC106343061, LOC106296064, LOC106298407, LOC106309466, LOC106315406, LOC106313381,
LOC106302140, LOC106319238, LOC106311244, LOC106320644, LOC106334325, LOC106309828, LOC106340652, LOC106298639, LOC106337508, LOC106295237, LOC106323102, LOC106328693, LOC106336055, LOC106303314, LOC106341138, LOC106298557, LOC106342546, LOC106307391, LOC106296170, LOC106321189, LOC106315373, LOC106326996, LOC106318654, LOC106299550, LOC106295553,
LOC106312346, LOC106321875, LOC106303915, LOC106333795, LOC106299702, LOC106344928, LOC106324631, LOC106310224, LOC106336267, LOC106324142, LOC106312708, LOC106325726, LOC106320869, LOC106341369, LOC106326873, LOC106297683, LOC106315743, LOC106323885, LOC106344491, LOC106343848, LOC106337823, LOC106318714, LOC106318035, LOC106319691, LOC106296895,
LOC106332429, LOC106299452, LOC106298955, LOC106323259, LOC106344568, LOC106309778, LOC106342227, LOC106342236, LOC106343937, LOC106344767, LOC106336171, LOC106329374, LOC106317730, LOC106324333, LOC106333502, LOC106334675, LOC106318931, orf116, LOC106342494, LOC106333730, LOC106302743, LOC106318001, LOC106301528, LOC106328514, LOC106308180,
LOC106296186, LOC106343915, LOC106309687, LOC106319527, LOC106302098, LOC106326355, LOC106319222, LOC106314593, LOC106303302, LOC106323817, LOC106293902, LOC106298178, LOC106336232, LOC106301642, LOC106331007, LOC106293373, LOC106311933, LOC106338893, LOC106320146, LOC106295417, LOC106299272, LOC106342740, LOC106306993, LOC106342801, LOC106324746
